EMBL GEMs Domibacillus enclensis NIO 1016: Membrane bioenergetics
Organism: Domibacillus enclensis NIO 1016
4 reactions and 9 genes.
The model file names no subsystems; reactions are grouped by the subsystem or pathway that their identifiers have in BiGG, VMH, KEGG or MetaCyc, so a group may be only a fragment of its pathway.

1. FMN reductase  NADPH dependent
   FMN + H+ + NADPH → NADP+ + Flavin mononucleotide reduced  (cytosol)
   Genes: WP_045849185.1

2. Menaquinol oxidase  71 protons
   2 H+ [cytosol] + 0.5 O2 [cytosol] + Menaquinol 7 [cytosol] → H2O [cytosol] + 2 H+ [extracellular space] + Menaquinone 7 [cytosol]
   Genes: WP_045849000.1 and WP_082084502.1

3. NADH dehydrogenase  Menaquinone 7  no proton
   H+ + NADH + Menaquinone 7 → NAD+ + Menaquinol 7  (cytosol)
   Genes: WP_045850334.1 or WP_045850386.1

4. Menauinol oxidase  72 protons
   4 H+ [cytosol] + 0.5 O2 [cytosol] + Menaquinol 7 [cytosol] → H2O [cytosol] + 4 H+ [extracellular space] + Menaquinone 7 [cytosol]
   Genes: WP_045851073.1 and WP_045851074.1 and WP_045851075.1 and WP_082084618.1